EMBL GEMs Desulfovibrio fructosivorans JJ: Glycolysis / Gluconeogenesis
Organism: Desulfovibrio fructosivorans JJ
18 reactions and 31 genes.
The model file names no subsystems; reactions are grouped by the subsystem or pathway that their identifiers have in BiGG, VMH, KEGG or MetaCyc, so a group may be only a fragment of its pathway.

- D-Glycerate 2-phosphate <-> H2O + Phosphoenolpyruvate in the cytosol. Enolase (EC 4.2.1.11), encoded by WP_005996293.1.
- ADP + H+ + Phosphoenolpyruvate -> ATP + Pyruvate in the cytosol. Pyruvate kinase (EC 2.7.1.40), encoded by WP_005990820.1 or WP_005994659.1.
- ATP + H2O + Pyruvate -> AMP + 2 H+ + Phosphoenolpyruvate + Phosphate in the cytosol. Phosphoenolpyruvate synthase (EC 2.7.9.2), encoded by WP_005995253.1 or WP_005996840.1.
- D-Fructose 1,6-bisphosphate <-> Dihydroxyacetone phosphate + Glyceraldehyde 3-phosphate in the cytosol. Fructose-bisphosphate aldolase (EC 4.1.2.13), encoded by WP_005991287.1 or WP_005992486.1 or WP_005992626.1.
- Dihydroxyacetone phosphate <-> Glyceraldehyde 3-phosphate in the cytosol. Triose-phosphate isomerase (EC 5.3.1.1), encoded by WP_005992354.1 or WP_005992355.1.
- Glyceraldehyde 3-phosphate + NAD+ + Phosphate <-> 3-Phospho-D-glyceroyl phosphate + H+ + NADH in the cytosol. Glyceraldehyde-3-phosphate dehydrogenase (EC 1.2.1.59), encoded by WP_005992227.1 or WP_005995873.1.
- 3-Phospho-D-glyceroyl phosphate + H+ + NADPH -> Glyceraldehyde 3-phosphate + NADP+ + Phosphate in the cytosol. Glyceraldehyde-3-phosphate dehydrogenase (NAD(P)+) (phosphorylating) (EC 1.2.1.59), encoded by WP_005991177.1 or WP_005992227.1.
- 3-Phospho-D-glycerate + ATP <-> 3-Phospho-D-glyceroyl phosphate + ADP in the cytosol. Phosphoglycerate kinase (EC 2.7.2.3), encoded by WP_005992354.1.
- D-Fructose 1,6-bisphosphate + H2O -> D-Fructose 6-phosphate + Phosphate in the cytosol. Fructose-bisphosphatase (EC 3.1.3.11), encoded by WP_005990360.1 or WP_005996119.1.
- Beta D glucose 6 phosphate <-> D-Fructose 6-phosphate in the cytosol. Glucose 6 phosphate isomerase (EC 5.3.1.9), no gene assigned.
- D-Glucose 6-phosphate <-> D-Fructose 6-phosphate in the cytosol. Glucose-6-phosphate isomerase (EC 5.3.1.9), encoded by WP_005994940.1.
- ATP + D-Glucose -> ADP + D-Glucose 6-phosphate + H+ in the cytosol. Hexokinase (D-glucose:ATP) (EC 2.7.1.2), encoded by WP_005992803.1.
- D-Glycerate 2-phosphate <-> 3-Phospho-D-glycerate in the cytosol. Phosphoglycerate mutase (EC 5.4.2.12), encoded by WP_005992200.1 or WP_005992494.1 or WP_005992545.1 or WP_005993061.1 or WP_005995123.1 or WP_005995548.1.
- Glycogen -> Branching glycogen in the cytosol. 1,4-alpha-glucan branching enzyme (glycogen -> bglycogen) (EC 2.4.1.18), encoded by WP_005990573.1 or WP_005994949.1.
- Branching glycogen + Phosphate -> D-Glucose 1-phosphate in the cytosol. Glycogen phosphorylase (EC 2.4.1.1), encoded by WP_005990444.1 or WP_005995582.1.
- ATP + D-Glucose 1-phosphate + H+ -> ADPglucose + Diphosphate in the cytosol. Glucose-1-phosphate adenylyltransferase (EC 2.7.7.27), encoded by WP_005994992.1.
- ADPglucose -> ADP + Glycogen + H+ in the cytosol. Glycogen synthase (ADPGlc) (EC 2.4.1.21), encoded by WP_005991228.1 or WP_005994950.1.
- Glycogen + Phosphate -> D-Glucose 1-phosphate in the cytosol. Glycogen phosphorylase, encoded by WP_005990444.1 or WP_005990573.1 or WP_005991270.1 or WP_005995582.1.

Genes: WP_005996293.1, WP_005991287.1, WP_005992486.1, WP_005992626.1, WP_005990360.1, WP_005996119.1, WP_005992227.1, WP_005995873.1, WP_005991177.1, WP_005990573.1, WP_005994949.1, WP_005990444.1, WP_005991270.1, WP_005995582.1, WP_005991228.1, WP_005994950.1, WP_005994992.1, WP_005992803.1, WP_005994940.1, WP_005992354.1, WP_005992200.1, WP_005992494.1, WP_005992545.1, WP_005993061.1, WP_005995123.1, WP_005995548.1, WP_005995253.1, WP_005996840.1, WP_005990820.1, WP_005994659.1, WP_005992355.1